Protein biosynthesis > ribosome biogenesis > small ribosomal subunit (SSU) > SSU processome > pre-40S ribosomal subunit nuclear export > protein kinase (RIO2)
Sorghum bicolor, MapMan bin assignment (PLAZA 5.0)

Identifier: 17.1.3.2.2.3
Parent bin: Protein biosynthesis > ribosome biogenesis > small ribosomal subunit (SSU) > SSU processome > pre-40S ribosomal subunit nuclear export

Genes assigned to this bin (2):
- LOC8073903 (serine/threonine-protein kinase rio2)
- LOC8077396 (serine/threonine-protein kinase rio2)
